D-alanine biosynthesis in Nonomuraea zeae

Class: Amino-acid biosynthesis. Proteins placed by automatic annotation (unreviewed entries).

Sub-pathway: D-alanine from L-alanine
Step 1 of 1: alanine racemase (EC 5.1.1.1). Genes: alr (ETD85_46495, A0A5S4FWM1)
  L-alanine = D-alanine [RHEA:20249]
